Purine synthesis in Anaerococcus senegalensis JC48
Subsystem of AGORA2 Anaerococcus senegalensis JC48, a genome-scale metabolic model of Anaerococcus senegalensis JC48, version 2.01. It holds 9 reactions and 8 genes.

1. Phosphoribosylaminoimidazolecarboxamide Formyltransferase, EC 2.1.2.3
   10-Formyltetrahydrofolate + 5-Amino-1-(5-Phospho-D-ribosyl)imidazole-4-carboxamide <=> 5-Formamido-1-(5-phospho-D-ribosyl)imidazole-4-carboxamide + 5,6,7,8-Tetrahydrofolate  (cytosol)
   Genes: ASHG_RS04815 and ASHG_RS04815

2. IMP Cyclohydrolase, EC 2.1.2.3, 3.5.4.10
   H2O + IMP <=> 5-Formamido-1-(5-phospho-D-ribosyl)imidazole-4-carboxamide  (cytosol)
   Genes: ASHG_RS04815 and ASHG_RS04815

3. Glutamine Phosphoribosyldiphosphate Amidotransferase, EC 2.4.2.14
   L-glutamine + H2O + 5-Phospho-alpha-D-ribose 1-diphosphate => L-glutamate + Diphosphate + 5-Phospho-beta-D-ribosylamine  (cytosol)
   Genes: ASHG_RS04370

4. phosphoribosylglycinamide synthetase, EC 6.3.4.13
   ATP + Glycine + 5-Phospho-beta-D-ribosylamine => ADP + N1-(5-Phospho-D-ribosyl)glycinamide + H+ + phosphate  (cytosol)
   Genes: ASHG_RS04355

5. phosphoribosylglycinamide formyltransferase, irreversible, EC 2.1.2.2
   10-Formyltetrahydrofolate + N1-(5-Phospho-D-ribosyl)glycinamide => N2-Formyl-N1-(5-phospho-D-ribosyl)glycinamide + H+ + 5,6,7,8-Tetrahydrofolate  (cytosol)
   Genes: ASHG_RS04360

6. Phosphoribosylformylglycinamidine Synthase, EC 6.3.5.3
   ATP + N2-Formyl-N1-(5-phospho-D-ribosyl)glycinamide + L-glutamine + H2O => ADP + 2-(Formamido)-N1-(5-phospho-D-ribosyl)acetamidine + L-glutamate + H+ + phosphate  (cytosol)
   Genes: ASHG_RS04810 and ASHG_RS04810 and unknown gene

7. phosphoribosylaminoimidazole synthase, EC 6.3.3.1
   ATP + 2-(Formamido)-N1-(5-phospho-D-ribosyl)acetamidine => ADP + 5-amino-1-(5-phospho-D-ribosyl)imidazole + 2 H+ + phosphate  (cytosol)
   Genes: ASHG_RS04365

8. Phosphoribosylaminoimidazole carboxylase, EC 4.1.1.21
   5-amino-1-(5-phospho-D-ribosyl)imidazole + ATP + Bicarbonate => 5-amino-1-(5-phospho-D-ribosyl)imidazole-4-carboxylate + ADP + H+ + phosphate  (cytosol)
   Genes: unknown gene and ASHG_RS04375

9. phosphoribosylaminoimidazolesuccinocarboxamide synthase, EC 6.3.2.6
   5-amino-1-(5-phospho-D-ribosyl)imidazole-4-carboxylate + L-aspartate + ATP => (S)-2-[5-Amino-1-(5-phospho-D-ribosyl)imidazole-4-carboxamido]succinate + ADP + H+ + phosphate  (cytosol)
   Genes: ASHG_RS04380

Genes: ASHG_RS04815, ASHG_RS04375, ASHG_RS04360, ASHG_RS04370, ASHG_RS04355, ASHG_RS04365, ASHG_RS04380, ASHG_RS04810